Protein biosynthesis > organelle machinery > translation initiation > initiation factor (IF-1)
Allium sativum, MapMan bin assignment (PLAZA 5.0)

Identifier: 17.7.3.2
Parent bin: Protein biosynthesis > organelle machinery > translation initiation

Genes assigned to this bin (3):
- Asa2G00678
- Asa2G06098
- Asa7G04713
